Organism: Aquilegia oxysepala
Source: MapMan bin assignment (PLAZA 5.0)

Genes assigned to this bin (1):
- Aqoxy1G02363

MapMan bin: Protein modification > phosphorylation > protein kinase (BUB)
Identifier: 18.4.8
Parent bin: Protein modification > phosphorylation
